L-valine degradation in Variovorax guangxiensis

Class: Amino-acid degradation. Proteins placed by automatic annotation (unreviewed entries).

Member: 3-hydroxyisobutyrate dehydrogenase (EC 1.1.1.31). Genes: GGD71_001785 (A0A3S0ZN85), mmsB (EAH82_04990, A0A502E2S3)
  3-hydroxy-2-methylpropanoate + NAD(+) = 2-methyl-3-oxopropanoate + NADH + H(+) [RHEA:17681]
